Organism: Populus alba x Populus glandulosa

Ligands in cell-cell communication lists:
1. Pag.A04G000469.1.v3.1: listed by PlantPhoneDB; from orthologs
2. Pag.B03G001335.2.v3.1: listed by PlantPhoneDB; from orthologs
3. Pag.B04G000432.1.v3.1: listed by PlantPhoneDB; from orthologs
4. Pag.B10G000737.1.v3.1: listed by PlantPhoneDB; from orthologs

Receptor: Pag.A02G000468.1.v3.1